Organism: Marinactinospora thermotolerans DSM 45154. Proteins placed by automatic annotation (unreviewed entries).

Other members. Genes: SAMN02745673_04840 (A0A1T4TDR1)

Pathway: mycobactin biosynthesis (siderophore biosynthesis) in Marinactinospora thermotolerans DSM 45154.
